Purine metabolism - Candidatus Nanosynbacter sp. TM7-008
KEGG pathway nant00230
Organism: Candidatus Nanosynbacter sp. TM7-008 (Prokaryotes > Bacteria > Bacteria incertae sedis > Nanosynbacter)
The steps and any description are KEGG's general ones. This genome's genes are matched to them by orthology.
Only part of this genome's gene assignments is listed here.
Class: Metabolism > Nucleotide metabolism

Reactions:
- ADP <=> ATP. ATP + NDP <=> ADP + Nucleoside triphosphate (R00331, EC 2.7.4.6). Catalysed by nucleoside-diphosphate kinase: LRM48_000555.
- GDP <=> GTP. ATP + GDP <=> ADP + GTP (R00330, EC 2.7.4.6). Catalysed by nucleoside-diphosphate kinase: LRM48_000555.
- Hypoxanthine => IMP. IMP + Diphosphate <=> Hypoxanthine + 5-Phospho-alpha-D-ribose 1-diphosphate (R01132, EC 2.4.2.8). Catalysed by hypoxanthine phosphoribosyltransferase: hpt (LRM48_001120).
- dADP <=> dATP. ATP + dADP <=> ADP + dATP (R01137, EC 2.7.4.6). Catalysed by nucleoside-diphosphate kinase: LRM48_000555.
- Xanthine => Xanthosine 5'-phosphate. Xanthosine 5'-phosphate + Diphosphate <=> Xanthine + 5-Phospho-alpha-D-ribose 1-diphosphate (R02142, EC 2.4.2.8). Catalysed by hypoxanthine phosphoribosyltransferase: hpt.
- ATP => 3',5'-Cyclic AMP. ATP <=> 3',5'-Cyclic AMP + Diphosphate (R00089, EC 4.6.1.1). Catalysed by adenylate cyclase, class 2: cyaB (LRM48_002670).
- Guanine => GMP. GMP + Diphosphate <=> Guanine + 5-Phospho-alpha-D-ribose 1-diphosphate (R01229, EC 2.4.2.8). Catalysed by hypoxanthine phosphoribosyltransferase: hpt.
- dGDP <=> dGTP. ATP + dGDP <=> ADP + dGTP (R01857, EC 2.7.4.6). Catalysed by nucleoside-diphosphate kinase: LRM48_000555.
- dZDP => dZTP. dZDP + ATP <=> dZTP + ADP (R12853, EC 2.7.4.6). Catalysed by nucleoside-diphosphate kinase: LRM48_000555.
- GTP => 3',5'-Cyclic GMP. GTP <=> 3',5'-Cyclic GMP + Diphosphate (R00434, EC 4.6.1.1). Catalysed by adenylate cyclase, class 2: cyaB.
- IDP <=> ITP. ATP + IDP <=> ADP + ITP (R00722, EC 2.7.4.6). Catalysed by nucleoside-diphosphate kinase: LRM48_000555.
- dIDP <=> dITP. ATP + dIDP <=> ADP + dITP (R03530, EC 2.7.4.6). Catalysed by nucleoside-diphosphate kinase: LRM48_000555.
